Folate metabolism in Proteus penneri ATCC 35198
Subsystem of AGORA2 Proteus penneri ATCC 35198, a genome-scale metabolic model of Proteus penneri ATCC 35198, version 2.01. It holds 28 reactions and 33 genes.
Reactions are grouped by the subsystem they have in other AGORA2 strains.

1. 4-amino-4-deoxychorismate synthase (ADCS), EC 2.6.1.85
   chorismate + L-glutamine → 4-amino-4-deoxychorismate + L-glutamate  (cytoplasm)
   Genes: 471881.3.126_22.peg or 471881.3.128_22.peg or 471881.3.1635_21.peg
   MetaNetX MNXR30623

2. 4-aminobenzoate synthase (ADCL), EC 4.1.3.38
   4-amino-4-deoxychorismate → 4-Aminobenzoate + proton + Pyruvate  (cytoplasm)
   Genes: 471881.3.4173.peg or 471881.3.4174.peg
   MetaNetX MNXR467

3. dihydropteroate synthase (DHPS), EC 2.5.1.15
   2-Amino-4-hydroxy-6-hydroxymethyl-7,8-dihydropteridine + 4-Aminobenzoate → Dihydropteroate + Water  (cytoplasm)
   Genes: g.1703.peg.1213
   MetaNetX MNXR1587

4. dihydrofolate synthase (DHFS), EC 6.3.2.12
   ATP + Dihydropteroate + L-glutamate → ADP + 7,8-Dihydrofolate + proton + hydrogenphosphate  (cytoplasm)
   Genes: 471881.3.367_11_19.peg
   MetaNetX MNXR32670

5. dihydrofolate reductase (DHFOR2), EC 1.5.1.3
   7,8-Dihydrofolate + Nicotinamide adenine dinucleotide phosphate ⇌ Folate + Nicotinamide adenine dinucleotide phosphate - reduced  (cytoplasm)
   Genes: g.1703.peg.2340
   MetaNetX MNXR2269

6. Dihydrofolate Reductase (DHFR), EC 1.5.1.3
   7,8-Dihydrofolate + proton + Nicotinamide adenine dinucleotide phosphate - reduced ⇌ Nicotinamide adenine dinucleotide phosphate + 5,6,7,8-Tetrahydrofolate  (cytoplasm)
   Genes: 471881.3.2949_12.peg
   Rhea 15012; KEGG R00939; MetaNetX MNXR97401

7. TetrahydrofolateL-glutamate gamma-ligase (ADP-forming) (FPGS_tm), EC 6.3.2.17
   ATP + L-glutamate + 5,6,7,8-Tetrahydrofolate → ADP + proton + hydrogenphosphate + Tetrahydrofolyl-[Glu](2)  (cytoplasm)
   Genes: 471881.3.367_11_19.peg
   MetaNetX MNXR82872

8. Formate-Tetrahydrofolate Ligase (FTHFL), EC 6.3.2.17
   ATP + Formate + 5,6,7,8-Tetrahydrofolate → 10-Formyltetrahydrofolate + ADP + hydrogenphosphate  (cytoplasm)
   Genes: g.1703.peg.3725 or g.1703.peg.3973 or g.1703.peg.3611
   MetaNetX MNXR2319

9. Folylpolyglutamate Synthetase (10Fthf) (FPGS7), EC 6.3.2.17
   10-Formyltetrahydrofolate + ATP + 4 L-glutamate → 10-formyltetrahydrofolate-[Glu](5) + ADP + 3 Water + proton + hydrogenphosphate  (cytoplasm)
   Genes: g.1703.peg.2409 and g.1703.peg.2409
   MetaNetX MNXR81305

10. formyltetrahydrofolate deformylase (FTHFD), EC 3.5.1.10
   10-Formyltetrahydrofolate + Water → Formate + proton + 5,6,7,8-Tetrahydrofolate  (cytoplasm)
   Genes: g.1703.peg.2324
   MetaNetX MNXR2317

11. Glutamate formiminotransferase (EC 2.1.2.5) @ Glutamate formyltransferase (GLUFORT)
   5-Formiminotetrahydrofolate + L-glutamate ⇌ N-Formimidoyl-L-glutamate + proton + 5,6,7,8-Tetrahydrofolate  (cytoplasm)
   Genes: g.1703.peg.1090
   MetaNetX MNXR32839

12. Glycine Cleavage System (GLYCL), EC 2.1.2.10
   Glycine + Nicotinamide adenine dinucleotide + 5,6,7,8-Tetrahydrofolate → Carbon dioxide + 5,10-Methylenetetrahydrofolate + Nicotinamide adenine dinucleotide - reduced + Ammonium  (cytoplasm)
   Genes: g.1703.peg.4166
   MetaNetX MNXR83036

13. methylenetetrahydrofolate reductase NADPH2 (METFR), EC 1.5.1.20
   5-Methyltetrahydrofolate + Nicotinamide adenine dinucleotide phosphate ⇌ 2 proton + 5,10-Methylenetetrahydrofolate + Nicotinamide adenine dinucleotide phosphate - reduced  (cytoplasm)
   Genes: g.1703.peg.598 or g.1703.peg.801
   MetaNetX MNXR3645

14. Methylenetetrahydrofolate Dehydrogenase (NADP) (MTHFD), EC 1.5.1.5
   5,10-Methylenetetrahydrofolate + Nicotinamide adenine dinucleotide phosphate ⇌ 5,10-Methenyltetrahydrofolate + Nicotinamide adenine dinucleotide phosphate - reduced  (cytoplasm)
   Genes: g.1703.peg.4032 and g.1703.peg.4032
   Rhea 22815; KEGG R01220; MetaNetX MNXR101749

15. aminomethyltransferase (FOMETR)
   5-formyltetrahydrofolate(2-) + proton ⇌ Water + 5,10-Methenyltetrahydrofolate  (cytoplasm)
   Genes: g.1703.peg.4166
   MetaNetX MNXR2272

16. Methenyltetrahydrofolate Cyclohydrolase (MTHFC), EC 3.5.4.9
   Water + 5,10-Methenyltetrahydrofolate ⇌ 10-Formyltetrahydrofolate + proton  (cytoplasm)
   Genes: g.1703.peg.3973 or g.1703.peg.3725 or g.1703.peg.3611 or (g.1703.peg.4032 and g.1703.peg.4032)
   Rhea 23703; KEGG R01655; MetaNetX MNXR101748

17. dihydropteroate synthase (FOLD3), EC 2.5.1.15
   2-Amino-4-hydroxy-6-hydroxymethyl-7,8-dihydropteridine diphosphate + 4-Aminobenzoate → Dihydropteroate + Diphosphate  (cytoplasm)
   Genes: 471881.3.2671.peg
   MetaNetX MNXR69004

18. alkaline phosphatase (Dihydroneopterin) (AKP1), EC 3.1.3.1
   7,8-dihydroneopterin 3-triphosphate(4-) + 3 Water → Dihydroneopterin + 2 proton + 3 hydrogenphosphate  (cytoplasm)
   Genes: g.1703.peg.2503 or g.1703.peg.2809 or g.1703.peg.2648
   MetaNetX MNXR603

19. dihydroneopterin aldolase (DHNPA), EC 4.1.2.25
   Dihydroneopterin → 2-Amino-4-hydroxy-6-hydroxymethyl-7,8-dihydropteridine + glycolaldehyde  (cytoplasm)
   Genes: 471881.3.2992_7.peg
   MetaNetX MNXR1567

20. 2-amino-4-hydroxy-6-hydroxymethyldihydropteridine diphosphokinase (HPPK), EC 2.7.6.3
   2-Amino-4-hydroxy-6-hydroxymethyl-7,8-dihydropteridine + ATP → 2-Amino-4-hydroxy-6-hydroxymethyl-7,8-dihydropteridine diphosphate + AMP + proton  (cytoplasm)
   Genes: 471881.3.1933.peg
   MetaNetX MNXR55638

21. Meso-diaminopimelate D-dehydrogenase (DAPMDH), EC 1.4.1.16
   meso-2,6-Diaminoheptanedioate + Water + Nicotinamide adenine dinucleotide phosphate ⇌ proton + L-2-Amino-6-oxopimelate + Nicotinamide adenine dinucleotide phosphate - reduced + Ammonium  (cytoplasm)
   Genes: 471881.3.1792.peg or 471881.3.1793.peg
   MetaNetX MNXR93769

22. Dihydroneopterin triphosphate pyrophosphatase (DNTPPA), EC 3.6.1.-
   7,8-dihydroneopterin 3-triphosphate(4-) + Water → Dihydroneopterin monophosphate + proton + Diphosphate  (cytoplasm)
   MetaNetX MNXR1717

23. Dihydroneopterin monophosphate dephosphorylase (DNMPPA), EC 3.6.1.-
   Dihydroneopterin monophosphate + Water → Dihydroneopterin + hydrogenphosphate  (cytoplasm)
   MetaNetX MNXR1716

24. 5-Formethyltetrahydrofolate Cyclo-Ligase (FTHFCL), EC 6.3.3.2
   5-formyltetrahydrofolate(2-) + ATP → ADP + 5,10-Methenyltetrahydrofolate + hydrogenphosphate  (cytoplasm)
   Genes: g.1703.peg.4748 or g.1703.peg.4499 or g.1703.peg.4524
   Rhea 10491; KEGG R02301; MetaNetX MNXR99668

25. GTP 7, 8-8, 9-Dihydrolase (r0120), EC 3.5.4.16
   GTP + Water → Formamidopyrimidine nucleoside triphosphate  (cytoplasm)
   Genes: g.1703.peg.3659 or g.1703.peg.3120 or g.1703.peg.3283
   MetaNetX MNXR2834

26. Formamidopyrimidine Nucleoside Triphosphate 7, 8-8, 9-Dihydrolase (r0775), EC 3.5.4.16
   Formamidopyrimidine nucleoside triphosphate + Water → 2,5-Diaminopyrimidine nucleoside triphosphate + Formate + proton  (cytoplasm)
   Genes: g.1703.peg.3283 or g.1703.peg.3659 or g.1703.peg.3120
   MetaNetX MNXR85297

27. GTP 7, 8-8, 9-Dihydrolase (r0777), EC 3.5.4.16
   2,5-Diaminopyrimidine nucleoside triphosphate → 2,5-Diamino-6-(5-triphosphoryl-3,4-trihydroxy-2-oxopentyl)- amino-4-oxopyrimidine  (cytoplasm)
   Genes: g.1703.peg.3120 or g.1703.peg.3659 or g.1703.peg.3283
   MetaNetX MNXR74388

28. 2-Amino-4-Hydroxy-6- (Erythro-1, 2, 3-Trihydroxypropyl) Dihydropteridine Triphosphate 7, 8-8, 9-Dihydrolase (r0708), EC 3.5.4.16
   7,8-dihydroneopterin 3-triphosphate(4-) + Water → 2,5-Diamino-6-(5-triphosphoryl-3,4-trihydroxy-2-oxopentyl)- amino-4-oxopyrimidine  (cytoplasm)
   Genes: g.1703.peg.3120 or g.1703.peg.3659 or g.1703.peg.3283
   MetaNetX MNXR74304